Pathway: Taurine and hypotaurine metabolism - Streptomyces xiamenensis
KEGG pathway sxi00430
Organism: Streptomyces xiamenensis (Prokaryotes > Bacteria > Actinomycetota > Streptomyces)
Projected from a reference pathway through KEGG orthologs, so not all of it need apply to this organism.
Class: Metabolism > Metabolism of other amino acids

[Phosphate acetyltransferase-acetate kinase pathway, acetyl-CoA => acetate (module M00579, complete in this genome)]
1) Acetyl-CoA <=> Acetyl phosphate. Acetyl-CoA + Orthophosphate <=> CoA + Acetyl phosphate (R00230, EC 2.3.1.8). Catalysed by phosphate acetyltransferase: SXIM_42350.
2) Acetyl phosphate <=> Acetate. ATP + Acetate <=> ADP + Acetyl phosphate (R00315, EC 2.7.2.1). Catalysed by acetate kinase: SXIM_42340.

[Further reactions]
* L-Cysteate => Taurine. L-Cysteate <=> Taurine + CO2 (R01682, EC 4.1.1.15). Catalysed by glutamate decarboxylase: SXIM_28140.
* L-Glutamate => 2-Oxoglutarate. L-Glutamate + NAD+ + H2O <=> 2-Oxoglutarate + Ammonia + NADH + H+ (R00243, EC 1.4.1.2). Catalysed by glutamate dehydrogenase: SXIM_17880.
* Taurine => 5-L-Glutamyl-taurine. (5-L-Glutamyl)-peptide + Taurine <=> Peptide + 5-L-Glutamyl-taurine (R01687, EC 2.3.2.2). Catalysed by gamma-glutamyltranspeptidase / glutathione hydrolase: SXIM_47420.
* L-Alanine <=> Pyruvate. L-Alanine + NAD+ + H2O <=> Pyruvate + Ammonia + NADH + H+ (R00396, EC 1.4.1.1). Catalysed by alanine dehydrogenase: SXIM_07630.
* 3-Sulfino-L-alanine => Hypotaurine. 3-Sulfino-L-alanine <=> Hypotaurine + CO2 (R02466, EC 4.1.1.15). Catalysed by glutamate decarboxylase: SXIM_28140.

[Modules complete in this genome]
* Phosphate acetyltransferase-acetate kinase pathway, acetyl-CoA => acetate (M00579)
